Homologous recombination - Paenibacillus taichungensis
KEGG pathway ptac03440
Organism: Paenibacillus taichungensis (Prokaryotes > Bacteria > Bacilli > Paenibacillus)
Derived from the reference map by orthology, which does not show that the pathway is active here.
Only part of this genome's gene assignments is listed here.
Class: Genetic Information Processing > Replication and repair

Homologous recombination (HR) is essential for the accurate repair of DNA double-strand breaks (DSBs), potentially lethal lesions. HR takes place in the late S-G2 phase of the cell cycle and involves the generation of a single-stranded region of DNA, followed by strand invasion, formation of a Holliday junction, DNA synthesis using the intact strand as a template, branch migration and resolution. It is investigated that RecA/Rad51 family proteins play a central role. The breast cancer susceptibility protein Brca2 and the RecQ helicase BLM (Bloom syndrome mutated) are tumor suppressors that maintain genome integrity, at least in part, through HR.

Genes:
pnp (ACJYJG_11870): polyribonucleotide nucleotidyltransferase [K00962; EC 2.7.7.8]
dnaB (ACJYJG_01065): replicative DNA helicase [K02314; EC 5.6.2.3]
dnaB (ACJYJG_31055): replicative DNA helicase [K02314; EC 5.6.2.3]
dnaG (ACJYJG_22430): DNA primase [K02316; EC 2.7.7.101]
polA (ACJYJG_09935): DNA polymerase I [K02335; EC 2.7.7.7]
ACJYJG_09830: DNA polymerase III subunit alpha [K02337; EC 2.7.7.7]
dnaN (ACJYJG_00010): DNA polymerase III subunit beta [K02338; EC 2.7.7.7]
holB (ACJYJG_00110): DNA polymerase III subunit delta' [K02341; EC 2.7.7.7]
dnaX (ACJYJG_00650): DNA polymerase III subunit gamma/tau [K02343; EC 2.7.7.7]
ssb (ACJYJG_31140): single-strand DNA-binding protein [K03111]
recA (ACJYJG_11985): recombination protein RecA [K03553]
recO (ACJYJG_22450): DNA repair protein RecO (recombination protein O) [K03584]
recN (ACJYJG_20920): DNA repair protein RecN (Recombination protein N) [K03631]
recQ (ACJYJG_07830): ATP-dependent DNA helicase RecQ [K03654; EC 5.6.2.4]
recG (ACJYJG_21425): ATP-dependent DNA helicase RecG [K03655; EC 5.6.2.4]
priA (ACJYJG_21495): primosomal protein N' (replication factor Y) (superfamily II helicase) [K04066; EC 5.6.2.4]
recJ (ACJYJG_24875): single-stranded-DNA-specific exonuclease [K07462; EC 3.1.-.-]
addA (ACJYJG_22545): ATP-dependent helicase/nuclease subunit A [K16898; EC 5.6.2.4, 3.1.-.-]
addB (ACJYJG_22550): ATP-dependent helicase/nuclease subunit B [K16899; EC 5.6.2.4, 3.1.-.-]
